One subsystem of AGORA2 Paeniclostridium sordellii R26833, a genome-scale metabolic model of Paeniclostridium sordellii R26833, version 2.01: 29 reactions and 27 genes.
Reactions are grouped by the subsystem they have in other AGORA2 strains.

1. 6-phospho-beta-glucosidase, EC 3.2.1.86
   H2O + Salicin 6-phosphate -> 2-(Hydroxymethyl)phenol + D-Glucose 6-phosphate  (cytoplasm)
   Genes: Paeniclostridium_sordellii_R26833__.RAST.CDS.1013 or Paeniclostridium_sordellii_R26833__.RAST.CDS.90

2. alpha-D-Glucose 6-phosphate ketol-isomerase, EC 5.3.1.9
   D-Glucose 6-phosphate <-> beta-D-glucose 6-phosphate  (cytoplasm)
   Genes: Paeniclostridium_sordellii_R26833__.RAST.CDS.2935

3. beta-D-Glucose 6-phosphate ketol-isomerase, EC 5.3.1.9
   beta-D-glucose 6-phosphate <-> D-Fructose 6-phosphate  (cytoplasm)
   Genes: Paeniclostridium_sordellii_R26833__.RAST.CDS.2935

4. Phosphofructokinase, EC 2.7.1.11
   ATP + D-Fructose 6-phosphate -> ADP + D-Fructose 1,6-bisphosphate + H+  (cytoplasm)
   Genes: Paeniclostridium_sordellii_R26833__.RAST.CDS.2962

5. Fructose-Bisphosphate Aldolase, EC 4.1.2.13
   D-Fructose 1,6-bisphosphate <-> Dihydroxyacetone phosphate + Glyceraldehyde 3-phosphate  (cytoplasm)
   Genes: Paeniclostridium_sordellii_R26833__.RAST.CDS.3119

6. Triose-Phosphate Isomerase, EC 5.3.1.1
   Dihydroxyacetone phosphate <-> Glyceraldehyde 3-phosphate  (cytoplasm)
   Genes: Paeniclostridium_sordellii_R26833__.RAST.CDS.2882

7. Glyceraldehyde-3-Phosphate Dehydrogenase, EC 1.2.1.12, 1.2.1.59
   Glyceraldehyde 3-phosphate + NAD+ + phosphate <-> 3-Phospho-D-glyceroyl phosphate + H+ + NADH  (cytoplasm)
   Genes: Paeniclostridium_sordellii_R26833__.RAST.CDS.2884 or Paeniclostridium_sordellii_R26833__.RAST.CDS.2636

8. Phosphoglycerate Kinase, EC 2.7.2.3
   3-Phospho-D-glycerate + ATP <-> 3-Phospho-D-glyceroyl phosphate + ADP  (cytoplasm)
   Genes: Paeniclostridium_sordellii_R26833__.RAST.CDS.2883

9. Fructose-Bisphosphatase, EC 3.1.3.11
   D-Fructose 1,6-bisphosphate + H2O -> D-Fructose 6-phosphate + phosphate  (cytoplasm)
   Genes: Paeniclostridium_sordellii_R26833__.RAST.CDS.3447 or Paeniclostridium_sordellii_R26833__.RAST.CDS.2719

10. Glucose-6-Phosphate Isomerase, EC 5.3.1.9
   D-Glucose 6-phosphate <-> D-Fructose 6-phosphate  (cytoplasm)
   Genes: Paeniclostridium_sordellii_R26833__.RAST.CDS.2935

11. Phosphoglucomutase, EC 5.4.2.2, 5.4.2.5, 5.4.2.8
   D-Glucose 1-phosphate <-> D-Glucose 6-phosphate  (cytoplasm)

12. Salicin 6 phosphate glucohydrolase, EC 3.2.1.86
   H2O + Salicin 6-phosphate -> 2-(Hydroxymethyl)phenol + beta-D-glucose 6-phosphate  (cytoplasm)
   Genes: Paeniclostridium_sordellii_R26833__.RAST.CDS.1013 or Paeniclostridium_sordellii_R26833__.RAST.CDS.90

13. Arbutin 6-phosphate glucohydrolase, EC 3.2.1.86
   Arbutin 6-phosphate + H2O -> D-Glucose 6-phosphate + Hydroquinone  (cytoplasm)
   Genes: Paeniclostridium_sordellii_R26833__.RAST.CDS.1013 or Paeniclostridium_sordellii_R26833__.RAST.CDS.90

14. Arbutin 6-phosphate glucohydrolase, EC 3.2.1.86
   Arbutin 6-phosphate + H2O -> beta-D-glucose 6-phosphate + Hydroquinone  (cytoplasm)
   Genes: Paeniclostridium_sordellii_R26833__.RAST.CDS.1013 or Paeniclostridium_sordellii_R26833__.RAST.CDS.90

15. alcohol dehydrogenase (ethanol), EC 1.1.1.1, 1.1.1.71
   Ethanol + NAD+ <-> Acetaldehyde + H+ + NADH  (cytoplasm)
   Genes: Paeniclostridium_sordellii_R26833__.RAST.CDS.3141 or Paeniclostridium_sordellii_R26833__.RAST.CDS.815

16. Aldehyde Dehydrogenase (Acetaldehyde, NAD), EC 1.2.1.3, 1.2.1.5
   Acetaldehyde + H2O + NAD+ -> Acetate + 2 H+ + NADH  (cytoplasm)
   Genes: Paeniclostridium_sordellii_R26833__.RAST.CDS.1517

17. Acetyl Coenzyme A Synthetase, EC 6.2.1.1
   Acetate + ATP + CoA -> Acetyl-CoA + AMP + Diphosphate  (cytoplasm)

18. 6-phospho-beta-glucosidase, EC 3.2.1.86
   6-Phospho-beta-D-glucosyl-(1,4)-D-glucose + H2O -> D-Glucose 6-phosphate + D-glucose  (cytoplasm)
   Genes: Paeniclostridium_sordellii_R26833__.RAST.CDS.90 or Paeniclostridium_sordellii_R26833__.RAST.CDS.1013

19. aldose 1-epimerase (glucose), reversible, EC 5.1.3.3
   beta D-glucose <-> D-glucose  (cytoplasm)
   Genes: Paeniclostridium_sordellii_R26833__.RAST.CDS.662

20. Enolase, EC 4.2.1.11
   D-Glycerate 2-phosphate <-> H2O + Phosphoenolpyruvate  (cytoplasm)
   Genes: Paeniclostridium_sordellii_R26833__.RAST.CDS.2880

21. Pyruvate Kinase, EC 2.7.1.40
   ADP + H+ + Phosphoenolpyruvate -> ATP + Pyruvate  (cytoplasm)
   Genes: Paeniclostridium_sordellii_R26833__.RAST.CDS.2961

22. L-Lactate Dehydrogenase, EC 1.1.1.27
   L-lactate + NAD+ <-> H+ + NADH + Pyruvate  (cytoplasm)
   Genes: Paeniclostridium_sordellii_R26833__.RAST.CDS.2810 or Paeniclostridium_sordellii_R26833__.RAST.CDS.654

23. Pyruvate,phosphate dikinase., EC 2.7.9.1
   ATP + phosphate + Pyruvate -> AMP + H+ + Phosphoenolpyruvate + Diphosphate  (cytoplasm)
   Genes: Paeniclostridium_sordellii_R26833__.RAST.CDS.1366

24. fructose-1-phosphate kinase, EC 2.7.1.56
   ATP + D-Fructose 1-phosphate -> ADP + D-Fructose 1,6-bisphosphate + H+  (cytoplasm)
   Genes: Paeniclostridium_sordellii_R26833__.RAST.CDS.2667 and Paeniclostridium_sordellii_R26833__.RAST.CDS.2576

25. glucose-1-phosphate adenylyltransferase, EC 2.7.7.27
   ATP + D-Glucose 1-phosphate + H+ -> ADP alpha-D-glucoside(2-) + Diphosphate  (cytoplasm)
   Genes: Paeniclostridium_sordellii_R26833__.RAST.CDS.3238 and Paeniclostridium_sordellii_R26833__.RAST.CDS.3237

26. pyruvate dehydrogenase (dihydrolipoamide dehydrogenase), EC 1.8.1.4
   dihydrolipoamide + NAD+ -> H+ + lipoamide + NADH  (cytoplasm)
   Genes: Paeniclostridium_sordellii_R26833__.RAST.CDS.3063

27. Phosphofructokinase, EC 2.7.1.11
   ATP + D-Tagatose 6-phosphate -> ADP + H+ + D-Tagatose 1,6-biphosphate  (cytoplasm)
   Genes: (Paeniclostridium_sordellii_R26833__.RAST.CDS.2576 and Paeniclostridium_sordellii_R26833__.RAST.CDS.2667) or Paeniclostridium_sordellii_R26833__.RAST.CDS.2962

28. Phosphoglycerate Mutase, EC 5.4.2.1, 5.4.2.11, 5.4.2.12
   D-Glycerate 2-phosphate <-> 3-Phospho-D-glycerate  (cytoplasm)
   Genes: Paeniclostridium_sordellii_R26833__.RAST.CDS.553 or Paeniclostridium_sordellii_R26833__.RAST.CDS.2881

29. D-Glyceraldehyde:NAD+ Oxidoreductase Ec:1.2.1.3
   D-Glyceraldehyde + H2O + NAD+ <-> D-glycerate + 2 H+ + NADH  (cytoplasm)
   Genes: Paeniclostridium_sordellii_R26833__.RAST.CDS.1517

Genes: Paeniclostridium_sordellii_R26833__.RAST.CDS.1013, Paeniclostridium_sordellii_R26833__.RAST.CDS.90, Paeniclostridium_sordellii_R26833__.RAST.CDS.3141, Paeniclostridium_sordellii_R26833__.RAST.CDS.815, Paeniclostridium_sordellii_R26833__.RAST.CDS.1517, Paeniclostridium_sordellii_R26833__.RAST.CDS.2880, Paeniclostridium_sordellii_R26833__.RAST.CDS.3119, Paeniclostridium_sordellii_R26833__.RAST.CDS.3447, Paeniclostridium_sordellii_R26833__.RAST.CDS.2719, Paeniclostridium_sordellii_R26833__.RAST.CDS.2667, Paeniclostridium_sordellii_R26833__.RAST.CDS.2576, Paeniclostridium_sordellii_R26833__.RAST.CDS.2935, Paeniclostridium_sordellii_R26833__.RAST.CDS.662, Paeniclostridium_sordellii_R26833__.RAST.CDS.2884, Paeniclostridium_sordellii_R26833__.RAST.CDS.2636, Paeniclostridium_sordellii_R26833__.RAST.CDS.3238, Paeniclostridium_sordellii_R26833__.RAST.CDS.3237, Paeniclostridium_sordellii_R26833__.RAST.CDS.2810, Paeniclostridium_sordellii_R26833__.RAST.CDS.654, Paeniclostridium_sordellii_R26833__.RAST.CDS.3063, Paeniclostridium_sordellii_R26833__.RAST.CDS.2962, Paeniclostridium_sordellii_R26833__.RAST.CDS.2883, Paeniclostridium_sordellii_R26833__.RAST.CDS.553, Paeniclostridium_sordellii_R26833__.RAST.CDS.2881, Paeniclostridium_sordellii_R26833__.RAST.CDS.1366, Paeniclostridium_sordellii_R26833__.RAST.CDS.2961, Paeniclostridium_sordellii_R26833__.RAST.CDS.2882

Subsystem: Glycolysis/gluconeogenesis